5-aminoimidazole ribonucleotide biosynthesis I

Organism: Corchorus capsularis
Source: CcapsularisCyc enzyme list, placed on PMN pathways by enzyme name (computationally predicted pathway/genome database)

Steps:
1. 5-phospho-α-D-ribose 1-diphosphate + L-glutamine + H2O => 5-phospho-β-D-ribosylamine + diphosphate + L-glutamate (EC 2.4.2.14; PRPPAMIDOTRANS-RXN)
   enzyme: amidophosphoribosyltransferase, encoded by CCACVL1_16744
2. 5-phospho-β-D-ribosylamine + ATP + glycine => H+ + ADP + phosphate + N1-(5-phospho-β-D-ribosyl)glycinamide (EC 6.3.4.13; GLYRIBONUCSYN-RXN)
   no enzyme is linked to this step in the database
3. an N10-formyltetrahydrofolate + N1-(5-phospho-β-D-ribosyl)glycinamide => a tetrahydrofolate + N2-formyl-N1-(5-phospho-β-D-ribosyl)glycinamide + H+ (EC 2.1.2.2; GART-RXN)
   enzyme: phosphoribosylglycinamide formyltransferase, encoded by CCACVL1_15316, CCACVL1_26899
4. ATP + N2-formyl-N1-(5-phospho-β-D-ribosyl)glycinamide + L-glutamine + H2O => H+ + L-glutamate + ADP + phosphate + 2-(formamido)-N1-(5-phospho-β-D-ribosyl)acetamidine (EC 6.3.5.3; FGAMSYN-RXN)
   enzyme: phosphoribosylformylglycinamide synthetase, encoded by CCACVL1_17720
5. ATP + 2-(formamido)-N1-(5-phospho-β-D-ribosyl)acetamidine => H+ + ADP + phosphate + 5-amino-1-(5-phospho-β-D-ribosyl)imidazole (EC 6.3.3.1; AIRS-RXN)
   enzyme: phosphoribosylformylglycinamide cyclo-ligase, encoded by CCACVL1_22158

Genes (5): CCACVL1_16744, CCACVL1_15316, CCACVL1_26899, CCACVL1_17720, CCACVL1_22158

Identifier: PWY-6121
Pathway class: 5-Aminoimidazole Ribonucleotide Biosynthesis
Part of: superpathway of purine nucleotides de novo biosynthesis I
Linked pathways: glycine -> glycine biosynthesis I; 5-amino-1-(5-phospho-β-D-ribosyl)imidazole -> inosine-5'-phosphate biosynthesis I
Evidence in the reference record: experimental

Summary (from the reference record of this pathway):
5-amino-1-(5-phospho-β-D-ribosyl)imidazole (AIR) is a key intermediate in the biosynthesis of purine nocleotides and thiamine. It is synthesized from 5-phospho-α-D-ribose 1-diphosphate (PRPP) in 5 steps, catalyzed by the enzymes amidophosphoribosyl transferase, phosphoribosylamine-glycine ligase, phosphoribosylglycinamide formyltransferase, phosphoribosylformylglycinamide synthetase and phosphoribosylformylglycinamide cyclo-ligase. The pathway is highly conserved among organisms, but its regulation and the organization of the genes encoding the enzymes vary. Regulation of the pathway has been well studied in microbes such as Escherichia coli, Bacillus subtilis and Saccharomyces cerevisiae, but little is known about its regulation in higher eukaryotes [PMID 8938402]. Some organisms, such as the mycoplasmas, do not biosynthesize purine and pyrimidine bases de novo and must rely on salvage pathways [PMID 11737647].
